# Amino acid metabolism > biosynthesis > pyruvate family > pyruvate-derived amino acids > leucine > isopropylmalate isomerase heterodimer

Organism: Petunia axillaris
Source: MapMan bin assignment (PLAZA 5.0)

Amino acid metabolism > biosynthesis > pyruvate family > pyruvate-derived amino acids > leucine > isopropylmalate isomerase heterodimer > large subunit (3):
Peaxi162Scf01044g00224, Peaxi162Scf00242g01317, Peaxi162Scf01044g00110

Amino acid metabolism > biosynthesis > pyruvate family > pyruvate-derived amino acids > leucine > isopropylmalate isomerase heterodimer > small subunit (1):
Peaxi162Scf01022g00023

Identifier: 4.1.3.2.5.2
Parent bin: Amino acid metabolism > biosynthesis > pyruvate family > pyruvate-derived amino acids > leucine
Child terms with annotated genes: Amino acid metabolism > biosynthesis > pyruvate family > pyruvate-derived amino acids > leucine > isopropylmalate isomerase heterodimer > large subunit (3); Amino acid metabolism > biosynthesis > pyruvate family > pyruvate-derived amino acids > leucine > isopropylmalate isomerase heterodimer > small subunit (1)
